S-adenosyl-L-methionine biosynthesis in Thiohalospira halophila DSM 15071

Class: Amino-acid biosynthesis. Proteins placed by automatic annotation (unreviewed entries).

Sub-pathway: S-adenosyl-L-methionine from L-methionine
Step 1 of 1: methionine adenosyltransferase (EC 2.5.1.6). Genes: metK (SAMN05660831_00603, A0A1I1P5Q2)
  L-methionine + ATP + H2O = S-adenosyl-L-methionine + phosphate + diphosphate [RHEA:21080]
